Pathway: Hormone signaling - Chamaea fasciata (wrentit)
KEGG pathway cfai04081
Organism: Chamaea fasciata (wrentit) (Eukaryotes > Animals > Birds > Passeriformes)
Genes are placed on KEGG's reference pathway by orthology. The organism may not use every step.
Only part of this genome's gene assignments is listed here.
Class: Environmental Information Processing > Signaling molecules and interaction

Interactions and regulation (reference wiring, genes placed by orthology)
  TRHR/136298495 [TRHR] activates GNA11 group (GNA11, GNB1, GNB5, GNG3, GNG4, GNG5, GNG7, GNG10, GNG12, GNGT2, 136288515 [GNAQ], 136297529 [GNG11]).
  GNA11 group activates PLCB4/PLCB1/PLCB2.
  SST activates SSTR2 group (SSTR2, SSTR3, SSTR4, SSTR5).
  SSTR2 group activates GNAI1 group (GNAI1, GNAI2, GNAI3, GNAO1, GNB1, GNB5, GNG3, GNG4, GNG5, GNG7, GNG10, GNG12, GNGT2, 136297529 [GNG11]).
  GNAI1 group inhibits ADCY1 group (ADCY1, ADCY2, ADCY5, ADCY6, ADCY7, ADCY8, ADCY9).
  ADCY1 group activates 3',5'-Cyclic AMP.
  3',5'-Cyclic AMP activates PRKACB.
  CRH activates CRHR1/CRHR2.
  CRHR1/CRHR2 activates GNA11 group, GNAI1 group and GNAS group (GNAS, GNB1, GNB5, GNG3, GNG4, GNG5, GNG7, GNG10, GNG12, GNGT2, 136297529 [GNG11]).
  GNAS group activates ADCY1 group.
  GHRHR activates GNAS group.
  NPPC activates NPR2.
  NPR2 activates 3',5'-Cyclic GMP.
  3',5'-Cyclic GMP activates PRKG1/PRKG2.
  L-Noradrenaline/L-Adrenaline activates ADRA1A/ADRA1B/ADRA1D, ADRA2A/ADRA2C and ADRB1/ADRB2.
  ADRB1/ADRB2 activates GNAS group and GNAI1 group.
  ADRA2A/ADRA2C activates GNAI1 group.
  ADRA1A/ADRA1B/ADRA1D activates GNA11 group.
  HCRTR2 activates GNA11 group and GNAS group.
  PRLHR/136291945 [PRLHR] activates GNA11 group and GNAI1 group.
  Dopamine activates DRD1/DRD5/136293668 [DRD5], DRD2/DRD3/DRD4 and the complex of DRD1 + DRD2.
  DRD2/DRD3/DRD4 activates GNAI1 group.
  DRD1/DRD5/136293668 [DRD5] activates GNAS group.
  DRD1 activates GNA11 group.
  DRD1 binds DRD2.
  AGTR1 activates GNA11 group.
  AGTR2 activates GNAI1 group.
  GNAI1 group activates NOS1.
  136290856 [OXT] activates OXTR.
  OXTR activates GNA11 group.
  136290490 [AVP] activates AVPR1A/AVPR1B.
  AVPR1A/AVPR1B activates GNAS group.
  136299307 [MCHR1] activates GNA11 group and GNAI1 group.
  IGF1/IGF2 activates IGF1R.
  IGF1R activates IRS1/IRS2/IRS4.
  IRS1/IRS2/IRS4 activates PIK3CA group (PIK3CA, PIK3CB, PIK3CD, PIK3R1, PIK3R3, PIK3R2).
  INS activates INSR.
  INSR activates IRS1/IRS2/IRS4.
  GCG activates GCGR/136297990 [GCGR].
  GCGR/136297990 [GCGR] activates GNAS group and GNA11 group.
  PDYN activates OPRD1/OPRK1/OPRM1.
  OPRD1/OPRK1/OPRM1 activates GNA11 group and GNAI1 group.
  beta-Endorphin activates OPRD1/OPRK1/OPRM1.
  GHR activates JAK2.
  JAK2 activates 136301739 [STAT5B].
  FSHB/CGA activates FSHR.
  FSHR activates GNAS group.
  3',5'-Cyclic AMP activates RAPGEF3/RAPGEF4.
  CGA activates 136287607 [LHCGR].
  136287607 [LHCGR] activates GNAS group and GNA11 group.
  alpha-Melanotropin/beta-Melanotropin/gamma-Melanotropin activates MC2R/MC3R/MC4R.
  MC2R/MC3R/MC4R activates GNAS group, GNAI1 group and GNA11 group.
  Corticotropin activates MC2R/MC3R/MC4R.
  CCK activates CCKAR.
  CCKAR activates GNA11 group and GNA13 group (GNA13, GNB1, GNB5, GNG3, GNG4, GNG5, GNG7, GNG10, GNG12, GNGT2, 136297529 [GNG11]).
  GNA13 group activates RHOA.
  GUCY2C activates 3',5'-Cyclic GMP.
  PRL/136290171 [PRL] activates PRLR.
  PRLR activates JAK2.
  JAK2 activates STAT3/136301739 [STAT5B].
  Triiodothyronine activates THRB.
  Triiodothyronine activates ITGAV/ITGB3.
  ITGAV/ITGB3 activates PLCB4/PLCB1/PLCB2 and SRC.
  Thyroxine activates ITGAV/ITGB3.
  MLN activates MLNR.
  AMH activates AMHR2.
  AMHR2 activates SMAD1/SMAD5/SMAD9.
  AMHR2 binds ACVR1/BMPR1A/BMPR1B.
  SMAD1/SMAD5/SMAD9 activates SMAD4/136302983 [SMAD4].
  Estradiol-17beta activates ESR1/ESR2.
  ESR1/ESR2 activates SRC.
  SRC activates PIK3CA group.
  ADIPOQ activates ADIPOR2/ADIPOR1.
  ADIPOR2/ADIPOR1 activates APPL1.
  APPL1 activates STK11.
  LEPR activates JAK2.
  MPL activates JAK2.

Genes
  PIK3CA (136295174): phosphatidylinositol-4,5-bisphosphate 3-kinase catalytic subunit alpha/beta/delta [K00922; EC 2.7.1.153]
  PIK3CB (136295427): phosphatidylinositol-4,5-bisphosphate 3-kinase catalytic subunit alpha/beta/delta [K00922; EC 2.7.1.153]
  PIK3CD (136300494): phosphatidylinositol-4,5-bisphosphate 3-kinase catalytic subunit alpha/beta/delta [K00922; EC 2.7.1.153]
  DIO1 (136294775): type I thyroxine 5'-deiodinase [K01562; EC 1.21.99.4]
  PIK3R1 (136288279): phosphoinositide-3-kinase regulatory subunit alpha/beta/delta [K02649]
  PIK3R3 (136294716): phosphoinositide-3-kinase regulatory subunit alpha/beta/delta [K02649]
  PIK3R2 (136302255): phosphoinositide-3-kinase regulatory subunit alpha/beta/delta [K02649]
  ADRA1A (136302809): adrenergic receptor alpha-1A [K04135]
  ADRA1B (136297389): adrenergic receptor alpha-1B [K04136]
  ADRA1D (136290937): adrenergic receptor alpha-1D [K04137]
  ADRA2A (136293641): adrenergic receptor alpha-2A [K04138]
  ADRA2C (136290866): adrenergic receptor alpha-2C [K04140]
  ADRB1 (136293834): adrenergic receptor beta-1 [K04141]
  ADRB2 (136297351): adrenergic receptor beta-2 [K04142]
  DRD1 (136297603): dopamine receptor D1 [K04144]
  DRD2 (136300852): dopamine receptor D2 [K04145]
  DRD3 (136285849): dopamine receptor D3 [K04146]
  DRD4 (136291961): dopamine receptor D4 [K04147]
  AGTR1 (136295333): angiotensin II receptor type 1 [K04166]
  AGTR2 (136288981): angiotensin II receptor type 2 [K04167]
  CCKAR (136291021): cholecystokinin A receptor [K04194]
  MC2R (136289850): melanocortin 2 receptor [K04200]
  MC3R (136298257): melanocortin 3 receptor [K04201]
  MC4R (136302727): melanocortin 4 receptor [K04202]
  OPRD1 (136301524): delta-type opioid receptor [K04213]
  OPRK1 (136288368): kappa-type opioid receptor [K04214]
  OPRM1 (136286917): mu-type opioid receptor [K04215]
  SSTR2 (136299151): somatostatin receptor 2 [K04218]
  SSTR3 (136290286): somatostatin receptor 3 [K04219]
  SSTR4 (136286434): somatostatin receptor 4 [K04220]
  SSTR5 (136297860): somatostatin receptor 5 [K04221]
  AVPR1A (136289404): arginine vasopressin receptor 1A [K04226]
  AVPR1B (136301127): arginine vasopressin receptor 1B [K04227]
  OXTR (136296457): oxytocin receptor [K04229]
  HCRTR2 (136287828): hypocretin (orexin) receptor 2 [K04239]
  FSHR (136286471): follicle stimulating hormone receptor [K04247]
  136287607: lutropin-choriogonadotropic hormone receptor [K04248]
  136298495: thyrotropin-releasing hormone receptor [K04282]
  TRHR (136301459): thyrotropin-releasing hormone receptor [K04282]
  136291945: prolactin releasing hormone receptor [K04314]
  PRLHR (136293627): prolactin releasing hormone receptor [K04314]
  136299307: melanin-concentrating hormone receptor 1 [K04320]
  PRKACB (136294638): protein kinase A [K04345; EC 2.7.11.11]
  GNG12 (136294835): guanine nucleotide-binding protein G(I)/G(S)/G(O) subunit gamma-12 [K04347]
  RAPGEF4 (136293306): Rap guanine nucleotide exchange factor 4 [K04351]
  JAK2 (136288090): Janus kinase 2 [K04447; EC 2.7.10.2]
  SMAD4 (136287997): mothers against decapentaplegic homolog 4 [K04501]
  136302983: mothers against decapentaplegic homolog 4 [K04501]
  RHOA (136296595): Ras homolog gene family, member A [K04513]
  INS (136291729): insulin [K04526]
  INSR (136302264): insulin receptor [K04527; EC 2.7.10.1]
  GNAO1 (136295766): guanine nucleotide-binding protein G(o) subunit alpha isoform X1 [K04534]
  GNB1 (136300643): guanine nucleotide-binding protein G(I)/G(S)/G(T) subunit beta-1 [K04536]
  GNB5 (136297088): guanine nucleotide-binding protein subunit beta-5 [K04539]
  GNG3 (136305997): guanine nucleotide-binding protein G(I)/G(S)/G(O) subunit gamma-3 [K04540]
  GNG4 (136287700): guanine nucleotide-binding protein G(I)/G(S)/G(O) subunit gamma-4 [K04541]
  GNG5 (136294635): guanine nucleotide-binding protein G(I)/G(S)/G(O) subunit gamma-5 [K04542]
  GNG7 (136302142): guanine nucleotide-binding protein G(I)/G(S)/G(O) subunit gamma-7 [K04543]
  GNG10 (136288379): guanine nucleotide-binding protein G(I)/G(S)/G(O) subunit gamma-10 [K04545]
  136297529: guanine nucleotide-binding protein G(I)/G(S)/G(O) subunit gamma-11 [K04546]
  GNGT2 (136301978): guanine nucleotide-binding protein G(I)/G(S)/G(O) subunit gamma-T2 [K04549]
  CRHR1 (136301893): corticotropin releasing hormone receptor 1 [K04578]
  CRHR2 (136299746): corticotropin releasing hormone receptor 2 [K04579]
  136297990: glucagon receptor [K04583]
  GCGR (136299127): glucagon receptor [K04583]
  GHRHR (136296784): growth hormone releasing hormone receptor [K04584]
  GNAI1 (136289231): guanine nucleotide-binding protein G(i) subunit alpha [K04630]
  GNAI2 (136296232): guanine nucleotide-binding protein G(i) subunit alpha [K04630]
  GNAI3 (136300996): guanine nucleotide-binding protein G(i) subunit alpha [K04630]
  GNAS (136298149): guanine nucleotide-binding protein G(s) subunit alpha [K04632]
  136288515: guanine nucleotide-binding protein G(q) subunit alpha [K04634]
  GNA11 (136302419): guanine nucleotide-binding protein subunit alpha-11 [K04635]
  GNA13 (136299004): guanine nucleotide-binding protein subunit alpha-13 [K04639]
  AMH (136302225): anti-mullerian hormone [K04665]
  AMHR2 (136303760): anti-mullerian hormone receptor type-2 [K04672; EC 2.7.11.30]
  BMPR1A (136294130): bone morphogenetic protein receptor type-1A [K04673; EC 2.7.11.30]
  ACVR1 (136293565): activin receptor type-1 [K04675; EC 2.7.11.30]
  SMAD1 (136291451): mothers against decapentaplegic homolog 1 [K04676]
  STAT3 (136301743): signal transducer and activator of transcription 3 [K04692]
  LEPR (136305131): leptin receptor [K05062]
  GHR (136288213): growth hormone receptor [K05080]
  PRLR (136288834): prolactin receptor [K05081]
  MPL (136294668): thrombopoietin receptor [K05082]
  IGF1R (136297039): insulin-like growth factor 1 receptor [K05087; EC 2.7.10.1]
  CCK (136286389): cholecystokinin [K05226]
  SST (136295364): somatostatin [K05237]
  136290490: arginine vasopressin [K05242]
  136290856: oxytocin-neurophysin 1 [K05243]
  FSHB (136291673): follitropin subunit beta [K05250]
  TSHB (136301086): thyrotropin subunit beta [K05251]
  CRH (136287811): corticotropin-releasing hormone [K05256]
  GCG (136293360): glucagon [K05259]
  VIP (136286927): vasoactive intestinal peptide [K05264]
  MLN (136301227): motilin [K05265]
  MLNR (136285234): motilin receptor [K05266]
  EPO (136305812): erythropoietin [K05437]
  136290171: prolactin [K05439]
  PRL (136296441): prolactin [K05439]
  IGF1 (136289790): insulin-like growth factor 1 [K05459]
  SRC (136298212): tyrosine-protein kinase Src [K05704; EC 2.7.10.2]
  DRD5 (136290965): dopamine receptor D5 [K05840]
  136293668: dopamine receptor D5 [K05840]
  PLCB4 (136286359): phosphatidylinositol phospholipase C, beta [K05858; EC 3.1.4.11]
  PLCB1 (136286360): phosphatidylinositol phospholipase C, beta [K05858; EC 3.1.4.11]
  PLCB2 (136291956): phosphatidylinositol phospholipase C, beta [K05858; EC 3.1.4.11]
  ITGAV (136293133): integrin alpha V [K06487]
  ITGB3 (136301813): integrin beta 3 [K06493]
  IRS2 (136285512): insulin receptor substrate 2 [K07187]
  IRS4 (136300219): insulin receptor substrate 2 [K07187]
  ADIPOQ (136295436): adiponectin [K07296]
  ADIPOR2 (136289945): adiponectin receptor [K07297]
  ADIPOR1 (136301000): adiponectin receptor [K07297]
  STK11 (136302372): serine/threonine-protein kinase 11 [K07298; EC 2.7.11.1]
  PRKG1 (136294178): cGMP-dependent protein kinase 1 [K07376; EC 2.7.11.12]
  RAPGEF3 (136303743): Rap guanine nucleotide exchange factor 3 [K08014]
  ADCY1 (136293550): adenylate cyclase 1 [K08041; EC 4.6.1.1]
  ADCY2 (136291165): adenylate cyclase 2 [K08042; EC 4.6.1.1]
  ADCY5 (136293467): adenylate cyclase 5 [K08045; EC 4.6.1.1]
  ADCY6 (136303772): adenylate cyclase 6 [K08046; EC 4.6.1.1]
  ADCY7 (136295668): adenylate cyclase 7 [K08047; EC 4.6.1.1]
  ADCY8 (136285119): adenylate cyclase 8 [K08048; EC 4.6.1.1]
  ADCY9 (136298027): adenylate cyclase 9 [K08049; EC 4.6.1.1]
  SLC16A10 (136287059): MFS transporter, MCT family, solute carrier family 16 (monocarboxylic acid transporters), member 10 [K08187]
  THRB (136295750): thyroid hormone receptor beta [K08362]
  CGA (136287800): glycoprotein hormones alpha chain [K08522]
  ESR1 (136286930): estrogen receptor alpha [K08550]
  ESR2 (136292783): estrogen receptor beta [K08551]
  APPL1 (136296186): DCC-interacting protein 13 alpha [K08733]
  SLCO1C1 (136290009): solute carrier organic anion transporter family, member 1C [K08747]
  136290363: solute carrier organic anion transporter family, member 1C [K08747]
  136301739: signal transducer and activator of transcription 5B [K11224]
  GUCY2C (136289606): heat-stable enterotoxin receptor [K12320; EC 4.6.1.2]
  NPR2 (136288157): atrial natriuretic peptide receptor 2 [K12324; EC 4.6.1.2]
  NPPC (136295372): natriuretic peptide C [K12336]
  NOS1 (136298568): nitric-oxide synthase, brain [K13240; EC 1.14.13.39]
  BMPR1B (136291363): bone morphogenetic protein receptor type-1B [K13578; EC 2.7.11.30]
  IGF2 (136292254): insulin-like growth factor 2 [K13769]
  SLC40A1 (136293144): solute carrier family 40 (iron-regulated transporter), member 1 [K14685]
  HEPH (136288670): hephaestin [K14735; EC 1.16.3.1]
  PDYN (136298243): proenkephalin B (prodynorphin) [K15840]
  IRS1 (136295011): insulin receptor substrate 1 [K16172]
  SMAD5 (136297444): mothers against decapentaplegic homolog 5 [K16790]
  SMAD9 (136285180): mothers against decapentaplegic homolog 9 [K16791]
  PRKG2 (136290716): cGMP-dependent protein kinase 2 [K19477; EC 2.7.11.12]
